Pathway: Sphingolipid metabolism - Rhodococcus erythropolis CCM2595
KEGG pathway rey00600
Organism: Rhodococcus erythropolis CCM2595 (Prokaryotes > Bacteria > Actinomycetota > Rhodococcus)
Derived from the reference map by orthology, which does not show that the pathway is active here.
Class: Metabolism > Lipid metabolism

Reactions
* N-Acylsphingosine => Sphingosine. N-Acylsphingosine + H2O <=> Fatty acid + Sphingosine (R01494, EC 3.5.1.23). Catalysed by neutral ceramidase: O5Y_03715.
* Sphingosine 1-phosphate => Ethanolamine phosphate. Sphingosine 1-phosphate <=> Ethanolamine phosphate + Hexadecenal (R06516, EC 4.1.2.27). Catalysed by sphinganine-1-phosphate aldolase: O5Y_15820, O5Y_27785.
* Dihydroceramide => Sphinganine. Dihydroceramide + H2O <=> Fatty acid + Sphinganine (R06518, EC 3.5.1.23). Catalysed by neutral ceramidase: O5Y_03715.
* Sphinganine 1-phosphate => Ethanolamine phosphate. Sphinganine 1-phosphate <=> Ethanolamine phosphate + Hexadecanal (R02464, EC 4.1.2.27). Catalysed by sphinganine-1-phosphate aldolase: O5Y_15820, O5Y_27785.
* Phytoceramide => Phytosphingosine. Phytoceramide + H2O <=> Fatty acid + Phytosphingosine (R06528, EC 3.5.1.23). Catalysed by neutral ceramidase: O5Y_03715.
